Hydrogen sulfide biosynthesis in Hyphomicrobium facile

Class: Sulfur metabolism. Proteins placed by automatic annotation (unreviewed entries).

Sub-pathway: sulfite from sulfate
Step 1 of 3: sulfate adenylyltransferase (EC 2.7.7.4). Genes: cysD (SAMN04488557_3861, A0A1I7NVX1)
  sulfate + ATP + H(+) = adenosine 5'-phosphosulfate + diphosphate [RHEA:18133]
Step 2 of 3: adenylyl-sulfate kinase (EC 2.7.1.25). Genes: cysC (SAMN04488557_2781, A0A1I7NQ61)
  adenosine 5'-phosphosulfate + ATP = 3'-phosphoadenylyl sulfate + ADP + H(+) [RHEA:24152]

Sub-pathway: hydrogen sulfide from sulfite (NADPH route)
Step 1 of 1: assimilatory sulfite reductase (NADPH) (EC 1.8.1.2). Genes: cysI (SAMN04488557_3864, A0A1I7NVX0), SAMN04488557_3865 (A0A1I7NW55)
  hydrogen sulfide + 3 NADP(+) + 3 H2O = sulfite + 3 NADPH + 4 H(+) [RHEA:13801]
